A KEGG organism pathway
Organism: Erythrobacteraceae bacterium WH01K (Prokaryotes > Bacteria > Alphaproteobacteria > unclassified Erythrobacteraceae)
The steps and any description are KEGG's general ones. This genome's genes are matched to them by orthology.
Only part of this genome's gene assignments is listed here.

Reactions
* Hydroxylaminobenzene => 2-Aminophenol. 2-Aminophenol <=> Hydroxylaminobenzene (R05383, EC 5.4.4.1). Catalysed by (hydroxyamino)benzene mutase: PF049_12535.
* Benzamide => Benzoate. Benzamide + H2O <=> Benzoate + Ammonia (R05590, EC 3.5.1.4). Catalysed by amidase: PF049_10775.

The pathway described above: Aminobenzoate degradation - Erythrobacteraceae bacterium WH01K
KEGG pathway ebk00627
Class: Metabolism > Xenobiotics biodegradation and metabolism
